A KEGG organism pathway
Organism: Poriferisphaera corsica (Prokaryotes > Bacteria > Planctomycetota > Poriferisphaera)
The steps and any description are KEGG's general ones. This genome's genes are matched to them by orthology.

[Interactions and regulation (reference wiring, genes placed by orthology)]
* KS4_12880 [moaD] binds moeZ_1.
* KS4_12880 [moaD] activates moaE.
* nifS/iscS activates moeZ_1.

[Genes]
* nifS (KS4_30860): Cysteine desulfurase [K04487; EC 2.8.1.7]
* iscS (KS4_34470): Cysteine desulfurase [K04487; EC 2.8.1.7]
* mnmA (KS4_05680): tRNA-specific 2-thiouridylase MnmA [K00566; EC 2.8.1.13]
* moaE (KS4_28050): Molybdopterin synthase catalytic subunit [K03635; EC 2.8.1.12]
* moaA (KS4_33810): Cyclic pyranopterin monophosphate synthase [K03639; EC 4.1.99.22]
* KS4_12880: ThiS family protein [K03636]
* moeZ_1 (KS4_15730): putative adenylyltransferase/sulfurtransferase MoeZ [K21029; EC 2.7.7.80]
* moaC (KS4_12870): Cyclic pyranopterin monophosphate synthase accessory protein [K03637; EC 4.6.1.17]
* moaB (KS4_21740): Molybdenum cofactor biosynthesis protein B [K03638; EC 2.7.7.75]
* KS4_26820: sulfur carrier protein ThiS [K03154]

[Compounds on the reference map, across all species]
S-Adenosyl-L-methionine; L-Alanine; GTP; L-Cysteine; Thiamine; tRNA uridine; O-Acetyl-L-serine; Molybdopterin; tRNA containing 2-thiouridine; Molybdoenzyme molybdenum cofactor; Precursor Z

Name of this pathway: Sulfur relay system - Poriferisphaera corsica
KEGG pathway pcor04122
Class: Genetic Information Processing > Folding, sorting and degradation

Ubiquitin and ubiquitin-like proteins (Ubls) are signalling messengers that control many cellular functions, such as cell proliferation, apoptosis, and DNA repair. It is suggested that Ub-protein modification evolved from prokaryotic sulfurtransfer systems. Molybdenum cofactor (Moco) and thiamin are sulfur-containing cofactors whose biosynthesis includes a key sulfur transfer step that uses unique sulfur carrier proteins, MoaD and ThiS. Ubiquitin, MoaD, and ThiS are all structurally related proteins whose C-termini are activated through adenylation by homologous E1-like enzymes. s2T biosynthesis may share similar chemistry with Moco and thiamin synthesis. In Saccharomyces cerevisiae, Urm1 and Uba4 function as part of a ubl protein conjugation system, though they have sequence homology to bacterial sulfur-transfer enzymes and the ability to function in sulfur transfer.

[Related pathways]
* Cysteine and methionine metabolism; Thiamine metabolism; Folate biosynthesis
